One subsystem of KBase model GCF_000404225.1, a genome-scale metabolic model of Candidatus Methanomassiliicoccus intestinalis Issoire-Mx1: 6 reactions and 2 genes.
The model file names no subsystems; reactions are grouped by the subsystem or pathway that their identifiers have in BiGG, VMH, KEGG or MetaCyc, so a group may be only a fragment of its pathway.

- Acetyl-CoA + Hexanoyl-CoA <-> CoA + 3-Oxooctanoyl-CoA in the cytosol. Hexanoyl-CoA:acetyl-CoA C-acyltransferase (EC 2.3.1.16), encoded by H729_RS09220. KEGG R04747.
- Acetyl-CoA + Octanoyl-CoA <-> CoA + 3-Oxodecanoyl-CoA in the cytosol. Octanoyl-CoA:acetyl-CoA C-acyltransferase (EC 2.3.1.16), encoded by H729_RS09220. KEGG R03778.
- Acetyl-CoA + Myristoyl-CoA <-> CoA + 3-Oxopalmitoyl-CoA in the cytosol. myristoyl-CoA:acetylCoA C-myristoyltransferase (EC 2.3.1.155, 2.3.1.16), encoded by H729_RS09220. KEGG R03991.
- Acetyl-CoA + Decanoyl-CoA <-> CoA + 3-Oxododecanoyl-CoA in the cytosol. Decanoyl-CoA:acetyl-CoA C-acyltransferase (EC 2.3.1.16), encoded by H729_RS09220. KEGG R04742.
- Acetyl-CoA + Butyryl-CoA <-> CoA + 3-Oxohexanoyl-CoA in the cytosol. butanoyl-CoA:acetyl-CoA C-butanoyltransferase (EC 2.3.1.16, 2.3.1.9), encoded by H729_RS09220 or (H729_RS07325 and H729_RS09220). KEGG R01177.
- Acetyl-CoA + Lauroyl-CoA <-> CoA + 3-Oxotetradecanoyl-CoA in the cytosol. Lauroyl-CoA:acetyl-CoA C-acyltransferase (EC 2.3.1.16), encoded by H729_RS09220. KEGG R03858.

Subsystem: Fatty acid elongation